OBART03G37850 targets
Oryza barthii, PlantRegMap

Method: promoter scan with the factor's binding motif, no further support

Genes with the motif in their promoter (627):
EPlOBAG00000000095, EPlOBAG00000000262, EPlOBAG00000000313, EPlOBAG00000000342, EPlOBAG00000000362, EPlOBAG00000000397, EPlOBAG00000000422, EPlOBAG00000000456, EPlOBAG00000000568, EPlOBAG00000000649, EPlOBAG00000000713, EPlOBAG00000000891, EPlOBAG00000001424, EPlOBAG00000001501, EPlOBAG00000001536, EPlOBAG00000001724, EPlOBAG00000002187, EPlOBAG00000002288, EPlOBAG00000002298, EPlOBAG00000002418, EPlOBAG00000002539, EPlOBAG00000002682, OBART01G00020, OBART01G01410, OBART01G01610,
OBART01G01790, OBART01G04650, OBART01G05710, OBART01G05790, OBART01G07130, OBART01G07140, OBART01G07410, OBART01G07910, OBART01G08150, OBART01G08470, OBART01G08560, OBART01G09170, OBART01G09230, OBART01G09260, OBART01G09670, OBART01G10420, OBART01G11010, OBART01G11030, OBART01G12070, OBART01G12760, OBART01G12810, OBART01G14880, OBART01G15740, OBART01G16300, OBART01G17190,
OBART01G17200, OBART01G17520, OBART01G17750, OBART01G18530, OBART01G18610, OBART01G18620, OBART01G20270, OBART01G20380, OBART01G21110, OBART01G21340, OBART01G22790, OBART01G22870, OBART01G23610, OBART01G24180, OBART01G24690, OBART01G25640, OBART01G25650, OBART01G26270, OBART01G26540, OBART01G26920, OBART01G27650, OBART01G28650, OBART01G28800, OBART01G28810, OBART01G29040,
OBART01G29160, OBART01G29870, OBART01G30690, OBART01G33550, OBART01G33570, OBART01G34360, OBART01G35090, OBART01G35260, OBART01G35290, OBART01G37030, OBART01G40170, OBART01G40670, OBART01G41770, OBART01G42210, OBART01G43220, OBART01G43590, OBART01G43690, OBART01G43700, OBART01G44140, OBART01G44180, OBART01G44960, OBART01G44990, OBART01G45480, OBART01G45590, OBART01G45620,
OBART02G00340, OBART02G01150, OBART02G01510, OBART02G01600, OBART02G01630, OBART02G02030, OBART02G02860, OBART02G02870, OBART02G03350, OBART02G03690, OBART02G04240, OBART02G05100, OBART02G05770, OBART02G07470, OBART02G08940, OBART02G09430, OBART02G09580, OBART02G10360, OBART02G10590, OBART02G11490, OBART02G11830, OBART02G12070, OBART02G12120, OBART02G13230, OBART02G13240,
OBART02G13460, OBART02G15100, OBART02G16020, OBART02G17750, OBART02G17790, OBART02G17900, OBART02G18440, OBART02G19630, OBART02G23560, OBART02G24250, OBART02G24370, OBART02G24950, OBART02G25430, OBART02G25460, OBART02G25950, OBART02G26000, OBART02G26430, OBART02G26770, OBART02G27300, OBART02G27780, OBART02G28040, OBART02G28200, OBART02G28510, OBART02G29310, OBART02G29810,
OBART02G29860, OBART02G31440, OBART02G31510, OBART02G31580, OBART02G32210, OBART02G32990, OBART02G33510, OBART02G33880, OBART02G35520, OBART02G36370, OBART02G37870, OBART02G37880, OBART02G38110, OBART03G00410, OBART03G00770, OBART03G00790, OBART03G00970, OBART03G01310, OBART03G02410, OBART03G02470, OBART03G03200, OBART03G04110, OBART03G05280, OBART03G05380, OBART03G05610,
OBART03G05770, OBART03G07040, OBART03G07170, OBART03G07610, OBART03G07760, OBART03G11630, OBART03G12170, OBART03G12730, OBART03G14490, OBART03G14500, OBART03G14880, OBART03G15000, OBART03G15220, OBART03G15560, OBART03G16170, OBART03G16780, OBART03G16860, OBART03G16950, OBART03G17410, OBART03G18760, OBART03G19950, OBART03G20050, OBART03G20070, OBART03G20670, OBART03G20990,
OBART03G21600, OBART03G22190, OBART03G22610, OBART03G23000, OBART03G24170, OBART03G24680, OBART03G24690, OBART03G24720, OBART03G24880, OBART03G25010, OBART03G25640, OBART03G26220, OBART03G26320, OBART03G26420, OBART03G26870, OBART03G27250, OBART03G27470, OBART03G27610, OBART03G27640, OBART03G27780, OBART03G27840, OBART03G28120, OBART03G28180, OBART03G28330, OBART03G28350,
OBART03G28670, OBART03G29210, OBART03G29370, OBART03G29380, OBART03G30960, OBART03G31360, OBART03G31590, OBART03G31740, OBART03G32280, OBART03G32350, OBART03G33150, OBART03G33520, OBART03G33970, OBART03G34080, OBART03G34360, OBART03G35800, OBART03G35830, OBART03G36260, OBART03G37000, OBART03G37540, OBART03G37660, OBART03G37900, OBART03G38270, OBART03G38840, OBART03G38900,
OBART03G39490, OBART03G39770, OBART03G40190, OBART03G40200, OBART03G41070, OBART04G00200, OBART04G02980, OBART04G03240, OBART04G05610, OBART04G06680, OBART04G06810, OBART04G06850, OBART04G08200, OBART04G08390, OBART04G08470, OBART04G09820, OBART04G10380, OBART04G10810, OBART04G11320, OBART04G13590, OBART04G13660, OBART04G14740, OBART04G14940, OBART04G16170, OBART04G16490,
OBART04G16500, OBART04G17290, OBART04G17300, OBART04G18460, OBART04G18530, OBART04G18740, OBART04G18880, OBART04G19820, OBART04G19900, OBART04G19990, OBART04G23860, OBART04G24480, OBART04G24500, OBART04G24850, OBART04G25790, OBART04G26490, OBART04G26920, OBART04G26970, OBART04G27010, OBART04G28600, OBART04G28730, OBART04G28860, OBART04G29400, OBART04G29810, OBART04G29960,
OBART04G30570, OBART04G30590, OBART05G01130, OBART05G01390, OBART05G01600, OBART05G01890, OBART05G02370, OBART05G02620, OBART05G02740, OBART05G02970, OBART05G02980, OBART05G03210, OBART05G03260, OBART05G04360, OBART05G04520, OBART05G04990, OBART05G05230, OBART05G05260, OBART05G05640, OBART05G05810, OBART05G06330, OBART05G06650, OBART05G07000, OBART05G07790, OBART05G07850,
OBART05G08300, OBART05G10200, OBART05G10710, OBART05G12450, OBART05G13120, OBART05G14670, OBART05G14850, OBART05G15490, OBART05G15500, OBART05G16540, OBART05G17370, OBART05G17520, OBART05G17600, OBART05G18580, OBART05G18590, OBART05G18770, OBART05G18860, OBART05G19530, OBART05G19760, OBART05G20480, OBART05G20500, OBART05G20670, OBART05G20700, OBART05G21500, OBART05G22980,
OBART05G22990, OBART05G23210, OBART05G23670, OBART05G23820, OBART05G24440, OBART05G25880, OBART05G26040, OBART05G26170, OBART05G26280, OBART05G26300, OBART05G27060, OBART05G27170, OBART05G27370, OBART06G00090, OBART06G01430, OBART06G02250, OBART06G02700, OBART06G03380, OBART06G04220, OBART06G04430, OBART06G04480, OBART06G04760, OBART06G04770, OBART06G05320, OBART06G05600,
OBART06G06260, OBART06G06510, OBART06G08460, OBART06G09970, OBART06G11260, OBART06G12080, OBART06G12220, OBART06G13640, OBART06G14230, OBART06G14690, OBART06G15110, OBART06G15310, OBART06G15800, OBART06G16040, OBART06G17990, OBART06G18000, OBART06G18200, OBART06G18300, OBART06G18970, OBART06G19320, OBART06G19610, OBART06G20110, OBART06G20170, OBART06G20690, OBART06G21050,
OBART06G21070, OBART06G21420, OBART06G21550, OBART06G21830, OBART06G22660, OBART06G23200, OBART06G23460, OBART06G24120, OBART06G24250, OBART06G24620, OBART06G24710, OBART06G25300, OBART06G25630, OBART06G26000, OBART06G26120, OBART06G27140, OBART07G00320, OBART07G01190, OBART07G02240, OBART07G02650, OBART07G03490, OBART07G03580, OBART07G04000, OBART07G04180, OBART07G04630,
OBART07G04960, OBART07G04970, OBART07G05180, OBART07G05270, OBART07G06820, OBART07G07740, OBART07G09280, OBART07G09880, OBART07G10420, OBART07G10660, OBART07G10880, OBART07G10990, OBART07G11310, OBART07G11560, OBART07G11910, OBART07G12060, OBART07G13260, OBART07G14320, OBART07G15220, OBART07G15790, OBART07G16480, OBART07G16990, OBART07G17020, OBART07G17330, OBART07G17410,
OBART07G18100, OBART07G18480, OBART07G19700, OBART07G20250, OBART07G20260, OBART07G20410, OBART07G20620, OBART07G20770, OBART07G20980, OBART07G21210, OBART07G21720, OBART07G22160, OBART07G22170, OBART07G22680, OBART07G22860, OBART07G23280, OBART07G24090, OBART07G25100, OBART07G26530, OBART07G26660, OBART07G26680, OBART07G26700, OBART07G27440, OBART07G27450, OBART08G01630,
OBART08G01800, OBART08G02240, OBART08G02470, OBART08G02990, OBART08G03240, OBART08G03480, OBART08G04310, OBART08G04940, OBART08G06000, OBART08G06440, OBART08G06780, OBART08G09360, OBART08G09490, OBART08G10630, OBART08G10670, OBART08G11110, OBART08G12340, OBART08G12540, OBART08G13160, OBART08G13280, OBART08G13730, OBART08G13790, OBART08G14090, OBART08G14470, OBART08G14730,
OBART08G15760, OBART08G17620, OBART08G17660, OBART08G18590, OBART08G19030, OBART08G19990, OBART08G21150, OBART08G21420, OBART08G22190, OBART08G23300, OBART08G23430, OBART08G23910, OBART09G01290, OBART09G03310, OBART09G05480, OBART09G05540, OBART09G07470, OBART09G07680, OBART09G10790, OBART09G11620, OBART09G12980, OBART09G13500, OBART09G13590, OBART09G13790, OBART09G14430,
OBART09G16930, OBART09G16940, OBART09G17280, OBART09G17410, OBART09G18250, OBART09G19150, OBART09G19480, OBART09G20180, OBART09G20450, OBART10G00050, OBART10G00730, OBART10G00740, OBART10G00910, OBART10G01080, OBART10G01860, OBART10G01930, OBART10G02910, OBART10G04800, OBART10G04960, OBART10G06310, OBART10G06350, OBART10G06700, OBART10G07570, OBART10G07660, OBART10G07720,
OBART10G08430, OBART10G09080, OBART10G10600, OBART10G10610, OBART10G10900, OBART10G10940, OBART10G11060, OBART10G11710, OBART10G11750, OBART10G12570, OBART10G12820, OBART10G13960, OBART10G14250, OBART10G15650, OBART10G15870, OBART10G16200, OBART10G17040, OBART10G17340, OBART10G17450, OBART10G17970, OBART10G18810, OBART11G02920, OBART11G02930, OBART11G03600, OBART11G04330,
OBART11G04520, OBART11G04970, OBART11G05440, OBART11G05620, OBART11G06380, OBART11G06930, OBART11G08110, OBART11G08560, OBART11G09970, OBART11G10310, OBART11G12170, OBART11G13700, OBART11G15470, OBART11G16400, OBART11G17650, OBART11G18440, OBART11G18770, OBART11G19400, OBART11G19970, OBART11G20070, OBART11G21060, OBART11G22000, OBART11G22550, OBART11G23740, OBART12G00040,
OBART12G00110, OBART12G00950, OBART12G02070, OBART12G02180, OBART12G02400, OBART12G03090, OBART12G03450, OBART12G04040, OBART12G04620, OBART12G05060, OBART12G05070, OBART12G05290, OBART12G06530, OBART12G07550, OBART12G09650, OBART12G09660, OBART12G11620, OBART12G13540, OBART12G15010, OBART12G15200, OBART12G16220, OBART12G16560, OBART12G16920, OBART12G17070, OBART12G17410,
OBART12G17460, OBART12G18050
